Hepatitis B - Camelus ferus (Wild Bactrian camel)
KEGG pathway cfr05161
Organism: Camelus ferus (Wild Bactrian camel) (Eukaryotes > Animals > Mammals > Artiodactyla)
Derived from the reference map by orthology, which does not show that the pathway is active here.
Class: Human Diseases > Infectious disease: viral

Hepatitis B virus (HBV) is an enveloped virus and contains a partially double-stranded relaxed circular DNA (RC-DNA) genome. After entry into hepatocytes, HBV RC-DNA is transported to the nucleus and converted into a covalently closed circular molecule cccDNA. The cccDNA is the template for transcription of all viral RNAs including the pregenomic RNA (pgRNA), encoding for 7 viral proteins: large, middle, and small envelope proteins (LHBs, MHBs, and SHBs) that form the surface antigen (HBsAg), the core antigen (HBcAg), the e antigen (HBeAg), the HBV polymerase, and the regulatory protein X (HBx). The pgRNA interacts with the viral polymerase protein to initiate the encapsidation into the core particles. Through endoplasmic reticulum, the core particles finish assembling with the envelope proteins and are released. HBV infection leads to a wide spectrum of liver diseases raging from chronic hepatitis, cirrhosis to hepatocellular carcinoma. The mechanism of liver injury is still not clear. However, HBV proteins target host proteins, involved in a variety of functions, thus regulating transcription, cellular signaling cascades, proliferation, differentiation, and apoptosis.

## Interactions and regulation (reference wiring, genes placed by orthology)
* TGFB1/TGFB2/TGFB3 activates the complex of TGFBR1 + TGFBR2.
* TGFBR1 activates SMAD3 by phosphorylation.
* SMAD3 changes state to SMAD3.
* SMAD3 induces expression of CDKN1A.
* MAPK8/MAPK10/MAPK9 activates SMAD3 by phosphorylation.
* SMAD3 induces expression of MYC.
* EGR2/EGR3 induces expression of FASLG.
* EGR2/EGR3 binds CREBBP/EP300.
* NFKB1 inhibits NFKB1/RELA.
* NFKB1/RELA induces expression of MMP9 and BCL2.
* NFKB1/RELA dissociates from NFKBIA.
* FASLG activates FAS.
* FAS activates FADD.
* FADD activates the complex of CASP8 + CASP10.
* The complex of CASP8 + CASP10 activates BID and CASP3.
* PIK3CD group (PIK3CD, PIK3CB, PIK3CA, PIK3R2, PIK3R1, 102505690 [PIK3R1_2_3]) indirectly activates AKT2 group (AKT2, AKT3, AKT1, 102519101 [AKT]) by phosphorylation.
* AKT2 group activates CHUK/IKBKB/IKBKG by phosphorylation.
* AKT2 group inhibits BAD by phosphorylation.
* CHUK/IKBKB/IKBKG activates NFKBIA.
* TP53 induces expression of 102512073 [BAX], FAS and CDKN1A.
* CDKN1A inhibits the complex of CCNE2/CCNE1 + CDK2 and the complex of CDK2 + CCNA2/CCNA1.
* The complex of CCNE2/CCNE1 + CDK2 activates RB1.
* RB1 dissociates from E2F1/E2F2/E2F3.
* BCL2 inhibits 102512073 [BAX].
* APAF1 activates CASP9.
* APAF1 binds 102524306 [CYC]/116663281 [CYC]/116663681 [CYC].
* CASP9 activates CASP3.
* BIRC5 inhibits CASP9 and CASP3.
* ATP6AP1 binds PRKCA/PRKCB/PRKCG.
* CCNE2/CCNE1 dissociates from RB1.
* JAK1 group (JAK1, JAK2, JAK3, TYK2) activates STAT1 group (STAT1, STAT2, STAT4, STAT5B, STAT6, 102520794 [STAT5A]) and STAT3 by phosphorylation.
* MAPK8/MAPK10/MAPK9 activates JUN and SMAD4.
* NFATC1 group (NFATC1, NFATC2, NFATC3, NFATC4) induces expression of TNF.
* Calcium cation activates PTK2B.
* PTK2B activates SRC.
* SRC activates GRB2.
* GRB2 activates SOS1/SOS2.
* SOS1/SOS2 activates HRAS/KRAS/NRAS.
* HRAS/KRAS/NRAS activates ARAF/BRAF/RAF1 and MAP3K1.
* ARAF/BRAF/RAF1 activates MAP2K1/MAP2K2 by phosphorylation.
* MAP2K1/MAP2K2 activates MAPK1/MAPK3 by phosphorylation.
* MAPK1/MAPK3 indirectly activates CREB1 group (CREB1, CREB3L2, CREB3, CREB3L3, CREB3L4, CREB3L1, ATF2, ATF4, CREB5, ATF6B) by phosphorylation.
* PRKCA/PRKCB/PRKCG activates ARAF/BRAF/RAF1.
* NFKBIA dissociates from NFKB1/RELA.
* The complex of CREB1 group + ATF2 induces expression of CXCL8 and PCNA.
* JUN/FOS induces expression of MMP9.
* TLR2 activates the complex of MYD88 + TIRAP.
* The complex of MYD88 + TIRAP activates the complex of IRAK1 + IRAK4.
* The complex of IRAK1 + IRAK4 activates TIRAP.
* NFKB1/RELA induces expression of TNF and IL6.
* IRAK4 activates TLR4 and TRAF6.
* TLR4 activates TICAM2.
* TICAM2 activates TICAM1.
* TICAM1 activates TRAF3.
* TRAF3 activates TBK1.
* TRAF6 activates TAB1.
* TLR3 activates TICAM1.
* MAP3K7 activates CHUK/IKBKB/IKBKG, MAP2K1/MAP2K2, MAP2K3/MAP2K6 and MAP2K4/MAP2K7 by phosphorylation.
* CHUK/IKBKB/IKBKG phosphorylates NFKBIA.
* MAP2K3/MAP2K6 activates MAPK14 group (MAPK14, MAPK13, MAPK12, MAPK11) by phosphorylation.
* MAPK14 group activates MAPK8 group (MAPK8, MAPK10, MAPK9, JUN).
* MAP2K1/MAP2K2 activates MAPK14 group and MAPK8/MAPK10/MAPK9 by phosphorylation.
* MAPK8/MAPK10/MAPK9 activates SRC.
* MAPK8/MAPK10/MAPK9 activates MAPK8 group by phosphorylation.
* 102512333 [IFNA] group (102512333 [IFNA], 102513056 [IFNA], 102513158 [IFNA], 102516460 [IFNA], 102519964 [IFNA], 106730619 [IFNA], 116663075 [IFNA], 116663078 [IFNA]) activates IFNAR1.
* IFNAR1 indirectly activates the complex of STAT1 + STAT2 by phosphorylation.
* The complex of STAT1 + STAT2 induces expression of MYD88.
* RIGI activates MAVS.
* MAVS activates TRAF3.
* IFIH1 activates MAVS.
* The complex of TBK1 + IKBKE activates IRF3/IRF7 by phosphorylation.
* IRF3/IRF7 induces expression of 102512333 [IFNA] group and IFNB1.

## Genes
* PIK3CD (102518643): LOW QUALITY PROTEIN: phosphatidylinositol 4,5-bisphosphate 3-kinase catalytic subunit delta isoform [K00922; EC 2.7.1.153]
* PIK3CB (102519994): phosphatidylinositol 4,5-bisphosphate 3-kinase catalytic subunit beta isoform [K00922; EC 2.7.1.153]
* PIK3CA (102523502): phosphatidylinositol 4,5-bisphosphate 3-kinase catalytic subunit alpha isoform [K00922; EC 2.7.1.153]
* MMP9 (102509767): matrix metalloproteinase-9 [K01403; EC 3.4.24.35]
* APAF1 (102516966): apoptotic protease-activating factor 1 isoform X3 [K02084]
* BAD (102523295): bcl2-associated agonist of cell death isoform X2 [K02158]
* 102512073: ferritin light chain isoform X1 [K02159]
* BCL2 (102518434): apoptosis regulator Bcl-2 isoform X1 [K02161]
* CASP3 (102520133): caspase-3 [K02187; EC 3.4.22.56]
* CDK2 (102504649): cyclin-dependent kinase 2 isoform X1 [K02206; EC 2.7.11.22]
* FADD (102519266): FAS-associated death domain protein [K02373]
* NFKB1 (102505905): nuclear factor NF-kappa-B p105 subunit isoform X1 [K02580]
* 102505690: phosphoinositide-3-kinase regulatory subunit alpha/beta/delta [K02649]
* PIK3R2 (102513205): phosphatidylinositol 3-kinase regulatory subunit beta isoform X1 [K02649]
* PIK3R1 (102520923): phosphatidylinositol 3-kinase regulatory subunit alpha isoform X2 [K02649]
* PRKCA (102507832): protein kinase C alpha type isoform X1 [K02677; EC 2.7.11.13]
* HRAS (102524334): GTPase HRas isoform X1 [K02833]
* SOS1 (102507247): son of sevenless homolog 1 isoform X1 [K03099]
* SOS2 (102517014): son of sevenless homolog 2 [K03099]
* TNF (102510424): tumor necrosis factor [K03156]
* TRAF3 (102515034): TNF receptor-associated factor 3 isoform X1 [K03174]
* TRAF6 (102520181): TNF receptor-associated factor 6 [K03175; EC 2.3.2.27]
* ATP6AP1 (102521345): V-type H+-transporting ATPase S1 subunit [K03662]
* GRB2 (102515306): growth factor receptor-bound protein 2 [K04364]
* BRAF (102524100): serine/threonine-protein kinase B-raf [K04365; EC 2.7.11.1]
* RAF1 (102517521): RAF proto-oncogene serine/threonine-protein kinase isoform X1 [K04366; EC 2.7.11.1]
* MAP2K1 (102515937): dual specificity mitogen-activated protein kinase kinase 1 [K04368; EC 2.7.12.2]
* MAP2K2 (102511209): dual specificity mitogen-activated protein kinase kinase 2 isoform X1 [K04369; EC 2.7.12.2]
* MAPK1 (102517586): mitogen-activated protein kinase 1 [K04371; EC 2.7.11.24]
* MAPK3 (102521659): mitogen-activated protein kinase 3 [K04371; EC 2.7.11.24]
* ATF4 (102508076): cyclic AMP-dependent transcription factor ATF-4 [K04374]
* ELK1 (102507567): ETS domain-containing protein Elk-1 [K04375]
* MYC (102511086): myc proto-oncogene protein [K04377]
* FOS (102519397): proto-oncogene c-Fos [K04379]
* TGFBR2 (102509744): TGF-beta receptor type-2 isoform X1 [K04388; EC 2.7.11.30]
* FASLG (102503604): tumor necrosis factor ligand superfamily member 6 [K04389]
* FAS (102518538): tumor necrosis factor receptor superfamily member 6 isoform X1 [K04390]
* CASP8 (102508224): caspase-8 [K04398; EC 3.4.22.61]
* CASP9 (102519816): caspase-9 isoform X1 [K04399; EC 3.4.22.62]
* CASP10 (102514092): LOW QUALITY PROTEIN: caspase-10 [K04400; EC 3.4.22.63]
* TAB1 (102508813): TGF-beta-activated kinase 1 and MAP3K7-binding protein 1 [K04403]
* TAB2 (102516031): TGF-beta-activated kinase 1 and MAP3K7-binding protein 2 isoform X1 [K04404]
* MAP3K1 (102505358): mitogen-activated protein kinase kinase kinase 1 isoform X1 [K04416; EC 2.7.11.25]
* MAP3K7 (102519538): mitogen-activated protein kinase kinase kinase 7 isoform X1 [K04427; EC 2.7.11.25]
* MAP2K4 (102513578): dual specificity mitogen-activated protein kinase kinase 4 isoform X1 [K04430; EC 2.7.12.2]
* MAP2K7 (102506459): dual specificity mitogen-activated protein kinase kinase 7 isoform X1 [K04431; EC 2.7.12.2]
* MAP2K3 (102523780): dual specificity mitogen-activated protein kinase kinase 3 isoform X1 [K04432; EC 2.7.12.2]
* MAP2K6 (102519784): dual specificity mitogen-activated protein kinase kinase 6 [K04433; EC 2.7.12.2]
* MAPK8 (102503577): mitogen-activated protein kinase 8 isoform X1 [K04440; EC 2.7.11.24]
* MAPK10 (102509448): mitogen-activated protein kinase 10 isoform X1 [K04440; EC 2.7.11.24]
* MAPK9 (102518561): mitogen-activated protein kinase 9 isoform X1 [K04440; EC 2.7.11.24]
* MAPK14 (102511078): mitogen-activated protein kinase 14 isoform X1 [K04441; EC 2.7.11.24]
* MAPK13 (102511298): mitogen-activated protein kinase 13 isoform X1 [K04441; EC 2.7.11.24]
* MAPK12 (102516847): mitogen-activated protein kinase 12 isoform X1 [K04441; EC 2.7.11.24]
* MAPK11 (102519781): mitogen-activated protein kinase 11 [K04441; EC 2.7.11.24]
* NFATC1 (102523589): nuclear factor of activated T-cells, cytoplasmic 1 isoform X1 [K04446]
* JAK2 (102520220): LOW QUALITY PROTEIN: tyrosine-protein kinase JAK2 [K04447; EC 2.7.10.2]
* JUN (102516943): transcription factor AP-1 [K04448]
* ATF2 (102512476): cyclic AMP-dependent transcription factor ATF-2 [K04450]
* TP53 (102524476): cellular tumor antigen p53 [K04451]
* AKT2 (102503460): RAC-beta serine/threonine-protein kinase isoform X1 [K04456; EC 2.7.11.1]
* AKT3 (102515350): RAC-gamma serine/threonine-protein kinase isoform X1 [K04456; EC 2.7.11.1]
* 102519101: RAC-gamma serine\/threonine-protein kinase-like [K04456; EC 2.7.11.1]
* AKT1 (106729149): LOW QUALITY PROTEIN: RAC-alpha serine/threonine-protein kinase [K04456; EC 2.7.11.1]
* CHUK (102503497): inhibitor of nuclear factor kappa-B kinase subunit alpha isoform X1 [K04467; EC 2.7.11.10]
* CREBBP (102505509): CREB-binding protein [K04498; EC 2.3.1.48]
* EP300 (102515619): histone acetyltransferase p300 [K04498; EC 2.3.1.48]
* SMAD4 (102507868): mothers against decapentaplegic homolog 4 isoform X1 [K04501]
* TGFBR1 (102522485): TGF-beta receptor type-1 isoform X1 [K04674; EC 2.7.11.30]
* STAT3 (102520228): signal transducer and activator of transcription 3 isoform X4 [K04692]
* BID (102522363): BH3-interacting domain death agonist isoform X1 [K04726]
* MYD88 (102506575): myeloid differentiation primary response protein MyD88 isoform X1 [K04729]
* IRAK1 (102523767): interleukin-1 receptor-associated kinase 1 [K04730; EC 2.7.11.1]
* IRAK4 (102518467): interleukin-1 receptor-associated kinase 4 [K04733; EC 2.7.11.1]
* NFKBIA (102519409): NF-kappa-B inhibitor alpha [K04734]
* RELA (102506204): transcription factor p65 isoform X1 [K04735]
* PCNA (102517393): proliferating cell nuclear antigen [K04802]
* IFNAR1 (102523764): LOW QUALITY PROTEIN: interferon alpha/beta receptor 1 [K05130]
* TLR3 (102511862): toll-like receptor 3 [K05401]
* TIRAP (102524429): toll-interleukin 1 receptor (TIR) domain-containing adaptor protein [K05403]
* IL6 (102515320): interleukin-6 [K05405]
* TICAM2 (106730782): TRIF-related adaptor molecule [K05409]
* TBK1 (102514948): serine/threonine-protein kinase TBK1 isoform X1 [K05410; EC 2.7.11.10]
* IRF3 (102506077): interferon regulatory factor 3 isoform X1 [K05411]
* 102512333: interferon alpha-1-like [K05414]
* 102513056: interferon alpha-3-like [K05414]
* 102513158: LOW QUALITY PROTEIN: interferon alpha-14 [K05414]
* 102516460: interferon alpha-14-like [K05414]
* 102519964: interferon alpha-1-like [K05414]
* 106730619: LOW QUALITY PROTEIN: interferon alpha-14-like [K05414]
* 116663075: interferon alpha-1-like [K05414]
* 116663078: interferon alpha-1-like [K05414]
* IFNB1 (102513411): interferon beta [K05415]
* SRC (102520048): proto-oncogene tyrosine-protein kinase Src isoform X1 [K05704; EC 2.7.10.2]
* TICAM1 (102522409): TIR domain-containing adapter molecule 1 [K05842]
* CREB1 (102508765): cyclic AMP-responsive element-binding protein 1 isoform X1 [K05870]
* PTK2B (102520664): protein-tyrosine kinase 2-beta isoform X1 [K05871; EC 2.7.10.2]
* HSPG2 (102522322): basement membrane-specific heparan sulfate proteoglycan core protein isoform X1 [K06255]
* RB1 (102516870): retinoblastoma-associated protein isoform X1 [K06618]
* E2F3 (102513737): transcription factor E2F3 isoform X1 [K06620]
* CDKN1A (102509404): cyclin-dependent kinase inhibitor 1 isoform X2 [K06625]
* CCNE2 (102512815): G1/S-specific cyclin-E2 isoform X1 [K06626]
* CCNE1 (102516466): G1/S-specific cyclin-E1 [K06626]
* CCNA2 (102513162): cyclin-A2 [K06627]
* CCNA1 (102517118): cyclin-A1 [K06627]
* IKBKB (102508142): inhibitor of nuclear factor kappa-B kinase subunit beta [K07209; EC 2.7.11.10]
* IKBKG (102519782): NF-kappa-B essential modulator isoform X1 [K07210]
* IKBKE (102519234): inhibitor of nuclear factor kappa-B kinase subunit epsilon isoform X1 [K07211; EC 2.7.11.10]
* KRAS (102516372): GTPase KRas isoform X1 [K07827]
* NRAS (102509562): GTPase NRas [K07828]
* BIRC5 (102511273): baculoviral IAP repeat-containing protein 5 [K08731]
* 102524306: cytochrome c [K08738]
* 116663281: cytochrome c [K08738]
* 116663681: cytochrome c [K08738]
* ARAF (102506774): serine/threonine-protein kinase A-Raf isoform X1 [K08845; EC 2.7.11.1]
* CREB5 (102514154): cyclic AMP-responsive element-binding protein 5 isoform X2 [K09047]
* CREB3L2 (102510171): cyclic AMP-responsive element-binding protein 3-like protein 2 [K09048]
* CREB3 (102510394): LOW QUALITY PROTEIN: cyclic AMP-responsive element-binding protein 3 [K09048]
* CREB3L3 (102511454): cyclic AMP-responsive element-binding protein 3-like protein 3 isoform X1 [K09048]
* CREB3L4 (102516586): cyclic AMP-responsive element-binding protein 3-like protein 4 isoform X2 [K09048]
* CREB3L1 (102516625): cyclic AMP-responsive element-binding protein 3-like protein 1 [K09048]
* ATF6B (102521467): cyclic AMP-dependent transcription factor ATF-6 beta [K09049]
* E2F2 (102515523): transcription factor E2F2 [K09389]
* IRF7 (116666573): interferon regulatory factor 7 [K09447]
* CXCL8 (102506409): interleukin-8 [K10030]
* DDB2 (102523860): DNA damage-binding protein 2 isoform X4 [K10140]
* TLR2 (102523960): toll-like receptor 2 isoform X1 [K10159]
* TLR4 (102522349): toll-like receptor 4 isoform X1 [K10160]
* DDB1 (102524200): DNA damage-binding protein 1 [K10610]
* JAK1 (102519873): tyrosine-protein kinase JAK1 [K11217; EC 2.7.10.2]
* JAK3 (102503866): tyrosine-protein kinase JAK3 [K11218; EC 2.7.10.2]
* TYK2 (102509319): non-receptor tyrosine-protein kinase TYK2 isoform X1 [K11219; EC 2.7.10.2]
* STAT1 (102509999): signal transducer and activator of transcription 1-alpha/beta isoform X4 [K11220]
* STAT2 (102510903): LOW QUALITY PROTEIN: signal transducer and activator of transcription 2 [K11221]
* STAT4 (102509760): signal transducer and activator of transcription 4 isoform X1 [K11222]
* 102520794: signal transducer and activator of transcription 5A [K11223]
* STAT5B (102511001): signal transducer and activator of transcription 5B isoform X1 [K11224]
* STAT6 (102512918): signal transducer and activator of transcription 6 isoform X3 [K11225]
* 102507410: ATP-dependent RNA helicase DDX3X isoform X1 [K11594; EC 5.6.2.7]
* DDX3X (102507753): ATP-dependent RNA helicase DDX3X isoform X1 [K11594; EC 5.6.2.7]
* EGR2 (102515722): E3 SUMO-protein ligase EGR2 isoform X1 [K12496]
* EGR3 (102503978): early growth response protein 3 isoform X1 [K12497]
* RIGI (102524392): probable ATP-dependent RNA helicase DDX58 isoform X1 [K12646; EC 5.6.2.6]
* IFIH1 (102520863): interferon-induced helicase C domain-containing protein 1 [K12647; EC 5.6.2.6]
* MAVS (102509188): mitochondrial antiviral-signaling protein isoform X1 [K12648]
* TGFB1 (102509937): transforming growth factor beta-1 proprotein isoform X1 [K13375]
* TGFB2 (102505811): transforming growth factor beta-2 proprotein isoform X1 [K13376]
* TGFB3 (102517948): transforming growth factor beta-3 proprotein [K13377]
* SLC10A1 (102512699): sodium\/bile acid cotransporter [K14341]
* VDAC3 (102509027): voltage-dependent anion-selective channel protein 3 isoform X1 [K15041]
* YWHAQ (102509055): 14-3-3 protein theta [K16197]
* YWHAB (102513317): 14-3-3 protein beta/alpha [K16197]
* YWHAZ (102516588): 14-3-3 protein zeta/delta [K16197]
* NFATC2 (102521501): nuclear factor of activated T-cells, cytoplasmic 2 isoform X1 [K17332]
* NFATC3 (102514634): nuclear factor of activated T-cells, cytoplasmic 3 isoform X1 [K17333]
* NFATC4 (102506833): nuclear factor of activated T-cells, cytoplasmic 4 [K17334]
* E2F1 (102517851): transcription factor E2F1 [K17454]
* PRKCB (102511859): protein kinase C beta type isoform X1 [K19662; EC 2.7.11.13]
* PRKCG (102513516): protein kinase C gamma type [K19663; EC 2.7.11.13]
* SMAD3 (102523073): mothers against decapentaplegic homolog 3 isoform X1 [K23605]
